Organism: Jeotgalibaca ciconiae. Proteins placed by automatic annotation (unreviewed entries).

Sub-pathway: D-xylulose 5-phosphate from L-arabinose (bacterial route)
Step 1 of 3: L-arabinose isomerase (EC 5.3.1.4). Genes: araA (EJN90_02290, A0A3Q9BL83)
  beta-L-arabinopyranose = L-ribulose [RHEA:14821]

Pathway: L-arabinose degradation via L-ribulose (carbohydrate degradation) in Jeotgalibaca ciconiae.
